Pathway: Benzoate degradation - Vreelandella aquamarina Althf1
KEGG pathway haxi00362
Organism: Vreelandella aquamarina Althf1 (Prokaryotes > Bacteria > other Gammaproteobacteria > Vreelandella)
Derived from the reference map by orthology, which does not show that the pathway is active here.
Class: Metabolism > Xenobiotics biodegradation and metabolism

[Reactions]
* (S)-5-Oxo-2,5-dihydrofuran-2-acetate <=> 2-Oxo-2,3-dihydrofuran-5-acetate (R06990, EC 5.3.3.4). Catalysed by muconolactone D-isomerase: catC2 (HAALTHF_13170n).
* 3-Oxoadipyl-CoA => Succinyl-CoA + Acetyl-CoA. Succinyl-CoA + Acetyl-CoA <=> CoA + 3-Oxoadipyl-CoA (R00829, EC 2.3.1.16). Catalysed by acetyl-CoA acyltransferase: HAALTHF_43960n, HAALTHF_13520n.
* 3-Hydroxypimeloyl-CoA => 3-Oxopimeloyl-CoA. 3-Hydroxypimeloyl-CoA + NAD+ <=> 3-Oxopimeloyl-CoA + NADH + H+ (R05305, EC 1.1.1.35). Catalysed by 3-hydroxyacyl-CoA dehydrogenase / enoyl-CoA hydratase / 3-hydroxybutyryl-CoA epimerase: HAALTHF_43990n.
* 3-Oxopimeloyl-CoA => Glutaryl-CoA. 3-Oxopimeloyl-CoA + CoA <=> Glutaryl-CoA + Acetyl-CoA (R05586, EC 2.3.1.16). Catalysed by acetyl-CoA acyltransferase: HAALTHF_43960n, HAALTHF_13520n.
* Glutaryl-CoA => Crotonoyl-CoA. Glutaryl-CoA + Electron-transferring flavoprotein <=> Crotonoyl-CoA + Reduced electron-transferring flavoprotein + CO2 (R02488, EC 1.3.8.6). Catalysed by glutaryl-CoA dehydrogenase: HAALTHF_54330n.
* Crotonoyl-CoA => (S)-3-Hydroxybutanoyl-CoA. (S)-3-Hydroxybutanoyl-CoA <=> Crotonoyl-CoA + H2O (R03026, EC 4.2.1.17). Catalysed by enoyl-CoA hydratase: HAALTHF_13360n; 3-hydroxyacyl-CoA dehydrogenase / enoyl-CoA hydratase / 3-hydroxybutyryl-CoA epimerase: HAALTHF_43990n; enoyl-CoA hydratase: HAALTHF_36820n.
* (S)-3-Hydroxybutanoyl-CoA => Acetoacetyl-CoA. (S)-3-Hydroxybutanoyl-CoA + NADP+ <=> Acetoacetyl-CoA + NADPH + H+ (R01976, EC 1.1.1.157). Catalysed by 3-hydroxybutyryl-CoA dehydrogenase: HAALTHF_43980n, HAALTHF_48820n, HAALTHF_13210n, HAALTHF_13370n, HAALTHF_13390n, HAALTHF_36610n, HAALTHF_36640n.
* Acetoacetyl-CoA => Acetyl-CoA. 2 Acetyl-CoA <=> CoA + Acetoacetyl-CoA (R00238, EC 2.3.1.16, 2.3.1.9). Catalysed by acetyl-CoA C-acetyltransferase: thlA (HAALTHF_44490n), atoB (HAALTHF_03870n); acetyl-CoA acyltransferase: HAALTHF_43960n, HAALTHF_13520n.
* Glutaconyl-1-CoA => Crotonoyl-CoA. Glutaconyl-1-CoA <=> Crotonoyl-CoA + CO2 (R03028, EC 1.3.8.6, 7.2.4.5). Catalysed by carboxybiotin decarboxylase: HAALTHF_52730n; glutaconyl-CoA/methylmalonyl-CoA decarboxylase subunit gamma: HAALTHF_52740n, HAALTHF_39690n.
